Organism: Neurospora tetrasperma FGSC 2508. Proteins placed by automatic annotation (unreviewed entries).

Other members. Genes: NEUTE1DRAFT_132025 (F8MXQ1)

Pathway: L-alanine degradation via transaminase pathway (amino-acid degradation) in Neurospora tetrasperma FGSC 2508.
